# C5-Branched dibasic acid metabolism - Legionella longbeachae
KEGG pathway llo00660
Organism: Legionella longbeachae (Prokaryotes > Bacteria > other Gammaproteobacteria > Legionella)
Projected from a reference pathway through KEGG orthologs, so not all of it need apply to this organism.
Class: Metabolism > Carbohydrate metabolism

Reactions
Pyruvate => (S)-2-Acetolactate. (S)-2-Acetolactate + CO2 <=> 2 Pyruvate (R00226, EC 2.2.1.6). Catalysed by acetolactate synthase I/II/III large subunit: budB (LLO_3139).
Itaconate <=> Itaconyl-CoA. ATP + Itaconate + CoA <=> ADP + Orthophosphate + Itaconyl-CoA (R02404, EC 6.2.1.5). Catalysed by succinyl-CoA synthetase alpha subunit: sucD (LLO_0400); succinyl-CoA synthetase beta subunit: sucC (LLO_0399).
Itaconyl-CoA <=> Itaconate. Succinyl-CoA + Itaconate <=> Succinate + Itaconyl-CoA (R02407, EC 2.8.3.-). Catalysed by itaconate CoA-transferase: cat (LLO_3024).
(3S)-Citramalyl-CoA <=> Pyruvate. (3S)-Citramalyl-CoA <=> Acetyl-CoA + Pyruvate (R00237, EC 4.1.3.25). Catalysed by (S)-citramalyl-CoA lyase: LLO_3025.
(3S)-Citramalyl-CoA <=> Itaconyl-CoA. (3S)-Citramalyl-CoA <=> Itaconyl-CoA + H2O (R02491, EC 4.2.1.56). Catalysed by itaconyl-CoA hydratase: LLO_3026.
